A KEGG organism pathway
Organism: Candidatus Campbellbacteria bacterium GW2011_OD1_34_28 (Prokaryotes > Bacteria > Bacteria incertae sedis > Bacteria candidate phyla)
Derived from the reference map by orthology, which does not show that the pathway is active here.
Only part of this genome's gene assignments is listed here.

Reactions
- UDP-N-acetylmuramate => UDP-N-acetylmuramoyl-L-alanine. ATP + UDP-N-acetylmuramate + L-Alanine <=> ADP + Orthophosphate + UDP-N-acetylmuramoyl-L-alanine (R03193, EC 6.3.2.8). Catalysed by UDP-N-acetylmuramate--alanine ligase: murC (UR58_C0001G0737).
- UDPMurNAc(oyl-L-Ala-D-gamma-Glu-L-Lys-D-Ala-D-Ala) + di-trans,poly-cis-Undecaprenyl phosphate => MurAc(oyl-L-Ala-D-gamma-Glu-L-Lys-D-Ala-D-Ala)-diphospho-undecaprenol. UDPMurNAc(oyl-L-Ala-D-gamma-Glu-L-Lys-D-Ala-D-Ala) + di-trans,poly-cis-Undecaprenyl phosphate <=> UMP + MurAc(oyl-L-Ala-D-gamma-Glu-L-Lys-D-Ala-D-Ala)-diphospho-undecaprenol (R05629, EC 2.7.8.13). Catalysed by phospho-N-acetylmuramoyl-pentapeptide-transferase: mraY (UR58_C0001G0582).
- MurAc(oyl-L-Ala-D-gamma-Glu-L-Lys-D-Ala-D-Ala)-diphospho-undecaprenol => Undecaprenyl-diphospho-N-acetylmuramoyl-(N-acetylglucosamine)-L-alanyl-gamma-D-glutamyl-L-lysyl-D-alanyl-D-alanine. MurAc(oyl-L-Ala-D-gamma-Glu-L-Lys-D-Ala-D-Ala)-diphospho-undecaprenol + UDP-N-acetyl-alpha-D-glucosamine <=> Undecaprenyl-diphospho-N-acetylmuramoyl-(N-acetylglucosamine)-L-alanyl-gamma-D-glutamyl-L-lysyl-D-alanyl-D-alanine + UDP (R05662, EC 2.4.1.227). Catalysed by UDP-N-acetylglucosamine--N-acetylmuramyl-(pentapeptide) pyrophosphoryl-undecaprenol N-acetylglucosamine transferase: UR58_C0001G0546.
- UDP-N-acetylmuramoyl-L-alanyl-D-glutamate => UDP-N-acetylmuramoyl-L-alanyl-gamma-D-glutamyl-meso-2,6-diaminopimelate. ATP + UDP-N-acetylmuramoyl-L-alanyl-D-glutamate + meso-2,6-Diaminoheptanedioate <=> ADP + Orthophosphate + UDP-N-acetylmuramoyl-L-alanyl-gamma-D-glutamyl-meso-2,6-diaminopimelate (R02788, EC 6.3.2.13). Catalysed by UDP-N-acetylmuramoyl-L-alanyl-D-glutamate--2,6-diaminopimelate ligase: UR58_C0001G0251.
- UDP-N-acetylmuramoyl-L-alanyl-D-glutamyl-6-carboxy-L-lysyl-D-alanyl-D-alanine + di-trans,poly-cis-Undecaprenyl phosphate => Undecaprenyl-diphospho-N-acetylmuramoyl-L-alanyl-D-glutamyl-meso-2,6-diaminopimeloyl-D-alanyl-D-alanine. UDP-N-acetylmuramoyl-L-alanyl-D-glutamyl-6-carboxy-L-lysyl-D-alanyl-D-alanine + di-trans,poly-cis-Undecaprenyl phosphate <=> UMP + Undecaprenyl-diphospho-N-acetylmuramoyl-L-alanyl-D-glutamyl-meso-2,6-diaminopimeloyl-D-alanyl-D-alanine (R05630, EC 2.7.8.13). Catalysed by phospho-N-acetylmuramoyl-pentapeptide-transferase: mraY.
- Undecaprenyl-diphospho-N-acetylmuramoyl-L-alanyl-D-glutamyl-meso-2,6-diaminopimeloyl-D-alanyl-D-alanine => Undecaprenyl-diphospho-N-acetylmuramoyl-(N-acetylglucosamine)-L-alanyl-D-glutamyl-meso-2,6-diaminopimeloyl-D-alanyl-D-alanine. Undecaprenyl-diphospho-N-acetylmuramoyl-L-alanyl-D-glutamyl-meso-2,6-diaminopimeloyl-D-alanyl-D-alanine + UDP-N-acetyl-alpha-D-glucosamine <=> Undecaprenyl-diphospho-N-acetylmuramoyl-(N-acetylglucosamine)-L-alanyl-D-glutamyl-meso-2,6-diaminopimeloyl-D-alanyl-D-alanine + UDP (R05032, EC 2.4.1.227). Catalysed by UDP-N-acetylglucosamine--N-acetylmuramyl-(pentapeptide) pyrophosphoryl-undecaprenol N-acetylglucosamine transferase: UR58_C0001G0546.
- di-trans,poly-cis-Undecaprenyl diphosphate => di-trans,poly-cis-Undecaprenyl phosphate. di-trans,poly-cis-Undecaprenyl diphosphate + H2O <=> di-trans,poly-cis-Undecaprenyl phosphate + Orthophosphate (R05627, EC 3.6.1.27). Catalysed by undecaprenyl-diphosphatase: UR58_C0001G0742.

Other genes on the map
- spoVE (UR58_C0001G0547): peptidoglycan glycosyltransferase [K03588; EC 2.4.99.28]
- mrdB (UR58_C0001G0003): peptidoglycan glycosyltransferase [K05837; EC 2.4.99.28]
- UR58_C0001G0657: peptidase M15B and M15C DD-carboxypeptidase VanY/endolysin [K07260; EC 3.4.17.14]

Name of this pathway: Peptidoglycan biosynthesis - Candidatus Campbellbacteria bacterium GW2011_OD1_34_28
KEGG pathway cgw00550
Class: Metabolism > Glycan biosynthesis and metabolism
